# RNA biosynthesis > RNA polymerase II-dependent transcription > transcription elongation > PAF1C transcription initiation and elongation complex > component VIP4/LEO1

Organism: Tarenaya hassleriana
Source: MapMan bin assignment (PLAZA 5.0)

Genes assigned to this bin (1):
- THA.LOC104818342

Identifier: 15.3.5.1.2
Parent bin: RNA biosynthesis > RNA polymerase II-dependent transcription > transcription elongation > PAF1C transcription initiation and elongation complex
